D-glycero-D-manno-heptose 7-phosphate biosynthesis in Fulvivirga imtechensis AK7

Class: Carbohydrate biosynthesis. Proteins placed by automatic annotation (unreviewed entries).

Sub-pathway: D-glycero-alpha-D-manno-heptose 7-phosphate and D-glycero-beta-D-manno-heptose 7-phosphate from sedoheptulose 7-phosphate
Step 1 of 1: D-sedoheptulose-7-phosphate isomerase (EC 5.3.1.28). Genes: gmhA (C900_03966, L8JMZ1)
  2 D-sedoheptulose 7-phosphate = D-glycero-alpha-D-manno-heptose 7-phosphate + D-glycero-beta-D-manno-heptose 7-phosphate [RHEA:27489]
